# Glutathione metabolism - Lagenorhynchus albirostris (white-beaked dolphin)
KEGG pathway lalb00480
Organism: Lagenorhynchus albirostris (white-beaked dolphin) (Eukaryotes > Animals > Mammals > Artiodactyla)
The steps and any description are KEGG's general ones. This genome's genes are matched to them by orthology.
Class: Metabolism > Metabolism of other amino acids

Glutathione biosynthesis, glutamate => glutathione (module M00118, complete in this genome)
Step 1: L-Glutamate => gamma-L-Glutamyl-L-cysteine. ATP + L-Glutamate + L-Cysteine <=> ADP + Orthophosphate + gamma-L-Glutamyl-L-cysteine (R00894, EC 6.3.2.2). Catalysed by glutamate---cysteine ligase catalytic subunit: GCLC (132527214); glutamate---cysteine ligase regulatory subunit: GCLM (132514610).
Step 2: gamma-L-Glutamyl-L-cysteine => Glutathione. ATP + gamma-L-Glutamyl-L-cysteine + Glycine <=> ADP + Orthophosphate + Glutathione (R00497, EC 6.3.2.3). Catalysed by glutathione synthase: GSS (132506348).

Further reactions
  gamma-L-Glutamyl-L-cysteine => L-Cysteine + 5-Oxoproline. gamma-L-Glutamyl-L-cysteine <=> 5-Oxoproline + L-Cysteine (R02743, EC 4.3.2.9). Catalysed by gamma-glutamylcyclotransferase: GGCT (132524661).
  5-Oxoproline => L-Glutamate. ATP + 5-Oxoproline + 2 H2O <=> ADP + Orthophosphate + L-Glutamate (R00251, EC 3.5.2.9). Catalysed by 5-oxoprolinase (ATP-hydrolysing): OPLAH (132508379).
  NADPH + Glutathione disulfide => NADP+ + Glutathione. 2 Glutathione + NADP+ <=> Glutathione disulfide + NADPH + H+ (R00115, EC 1.8.1.7). Catalysed by glutathione reductase (NADPH): GSR (132512649).
  Glutathione => Glutathione disulfide. Hydrogen peroxide + 2 Glutathione <=> Glutathione disulfide + 2 H2O (R00274, EC 1.11.1.9). Catalysed by glutathione peroxidase: GPX7 (132516186), GPX3 (132517229), GPX8 (132518059), GPX6 (132527592), GPX1 (132528013), GPX2 (132529810).
  Glutathione => Cys-Gly + L-Glutamate. Glutathione + H2O <=> Cys-Gly + L-Glutamate (R00494, EC 3.4.19.13). Catalysed by gamma-glutamyltranspeptidase / glutathione hydrolase: GGT7 (132505792); gamma-glutamyltranspeptidase / glutathione hydrolase / leukotriene-C4 hydrolase: GGT5 (132504344), GGT1 (132504345).
  Cys-Gly => Glycine + L-Cysteine. Cys-Gly + H2O <=> L-Cysteine + Glycine (R00899, EC 3.4.11.1, 3.4.11.2). Catalysed by aminopeptidase N: ANPEP (132525672); cytosol aminopeptidase: LAP3 (132519936).
  Glutathione + L-Amino acid => (5-L-Glutamyl)-L-amino acid + Cys-Gly. Glutathione + L-Amino acid <=> Cys-Gly + (5-L-Glutamyl)-L-amino acid (R01262, EC 2.3.2.2). Catalysed by gamma-glutamyltranspeptidase / glutathione hydrolase: GGT7; gamma-glutamyltranspeptidase / glutathione hydrolase / leukotriene-C4 hydrolase: GGT5, GGT1.
  (5-L-Glutamyl)-L-amino acid <=> 5-Oxoproline + L-Amino acid (R03749, EC 4.3.2.9). Catalysed by gamma-glutamylcyclotransferase: GGCT.
  Glutathione => Glutathione disulfide. Lipid hydroperoxide + 2 Glutathione <=> Lipid + Glutathione disulfide + 2 H2O (R03167, EC 1.11.1.12). Catalysed by phospholipid-hydroperoxide glutathione peroxidase: GPX4 (132518766).
  RX + Glutathione => R-S-Glutathione. RX + Glutathione <=> Halide + R-S-Glutathione (R03522, EC 2.5.1.18). Catalysed by prostaglandin-H2 D-isomerase / glutathione transferase: HPGDS (132519183); glutathione S-transferase kappa 1: GSTK1 (132524500); glutathione transferase: LANCL1 (132522124).
  R-S-Glutathione => R-S-Cysteinylglycine + L-Glutamate. R-S-Glutathione + H2O <=> R-S-Cysteinylglycine + L-Glutamate (R03916, EC 2.3.2.2). Catalysed by gamma-glutamyltranspeptidase / glutathione hydrolase: GGT7; gamma-glutamyltranspeptidase / glutathione hydrolase / leukotriene-C4 hydrolase: GGT5, GGT1.
  R-S-Cysteinylglycine => S-Substituted L-cysteine + Glycine. R-S-Cysteinylglycine + H2O <=> S-Substituted L-cysteine + Glycine (R04951, EC 3.4.11.1, 3.4.11.2). Catalysed by aminopeptidase N: ANPEP; cytosol aminopeptidase: LAP3.
  S-Substituted L-cysteine + Acetyl-CoA => S-Substituted N-acetyl-L-cysteine. Acetyl-CoA + S-Substituted L-cysteine <=> CoA + S-Substituted N-acetyl-L-cysteine (R04950, EC 2.3.1.80). Catalysed by N-acetyltransferase 8: NAT8 (132531935).
  Glutathione <=> Cys-Gly + 5-Oxoproline (R11861, EC 4.3.2.7). Catalysed by glutathione-specific gamma-glutamylcyclotransferase: CHAC1 (132519619), CHAC2 (132531457).
  Glutathione => Glutathione disulfide. 2 Glutathione + ROOH <=> Glutathione disulfide + H2O + ROH (R12578, EC 1.11.1.27). Catalysed by peroxiredoxin 6: PRDX6 (132510766), 132521587.
  Tryparedoxin => Tryparedoxin disulfide. 2'-Deoxyribonucleoside diphosphate + Tryparedoxin disulfide + H2O <=> Ribonucleoside diphosphate + Tryparedoxin (R08363, EC 1.17.4.1). Catalysed by ribonucleoside-diphosphate reductase subunit M1: RRM1 (132526075); ribonucleoside-diphosphate reductase subunit M2: RRM2B (132507814), 132521922, RRM2 (132531178).
  Trypanothione => Trypanothione disulfide. 2'-Deoxyribonucleoside diphosphate + Trypanothione disulfide + H2O <=> Ribonucleoside diphosphate + Trypanothione (R08364, EC 1.17.4.1). Catalysed by ribonucleoside-diphosphate reductase subunit M1: RRM1; ribonucleoside-diphosphate reductase subunit M2: RRM2B, 132521922, RRM2.
  NADP+ => NADPH. Isocitrate + NADP+ <=> 2-Oxoglutarate + CO2 + NADPH + H+ (R00267, EC 1.1.1.42). Catalysed by isocitrate dehydrogenase: IDH1 (132522130), IDH2 (132525635).
  NADP+ => NADPH. 6-Phospho-D-gluconate + NADP+ <=> D-Ribulose 5-phosphate + CO2 + NADPH + H+ (R01528, EC 1.1.1.44). Catalysed by 6-phosphogluconate dehydrogenase: PGD (132515245).
  NADP+ => NADPH. beta-D-Glucose 6-phosphate + NADP+ <=> D-Glucono-1,5-lactone 6-phosphate + NADPH + H+ (R02736, EC 1.1.1.363, 1.1.1.49). Catalysed by glucose-6-phosphate 1-dehydrogenase: G6PD (132513394).
  L-Ornithine => Putrescine. L-Ornithine <=> Putrescine + CO2 (R00670, EC 4.1.1.17). Catalysed by ornithine decarboxylase: 132507200.
  Putrescine => Spermidine. S-Adenosylmethioninamine + Putrescine <=> 5'-Methylthioadenosine + Spermidine (R01920, EC 2.5.1.16). Catalysed by spermidine synthase: SRM (132515241).
  Cadaverine => Aminopropylcadaverine. S-Adenosylmethioninamine + Cadaverine <=> 5'-Methylthioadenosine + Aminopropylcadaverine (R08359, EC 2.5.1.16). Catalysed by spermidine synthase: SRM.

Modules complete in this genome
  Glutathione biosynthesis, glutamate => glutathione (M00118)
